Isoleucine, leucine, valine biosynthesis in Candidatus Nitrosoglobus terrae TAO100

Genome GCF_002356115.1 (Gammaproteobacteria); 10 of 11 orthologous groups present.

- IlvA, Threonine deaminase (COG1171; EC 4.3.1.19): TAO_RS02700 (WP_172419050.1, 512 aa)
- IlvB, Acetolactate synthase large subunit (COG0028; EC 2.2.1.6): TAO_RS04830 (WP_096526866.1, 600 aa), TAO_RS06710 (WP_096527187.1, 384 aa), TAO_RS07920 (WP_096527398.1, 580 aa)
- IlvH, Acetolactate synthase small subunit (COG0440; EC 2.2.1.6): TAO_RS07915 (WP_096527397.1, 164 aa)
- IlvC, Ketol-acid reductoisomerase (COG0059; EC 1.1.1.86): TAO_RS07910 (WP_096527396.1, 338 aa)
- IlvD, Dihydroxyacid dehydratase (COG0129; EC 4.2.1.9): TAO_RS08130 (WP_096527434.1, 619 aa)
- LeuA, Isopropylmalate synthase (COG0119; EC 2.3.3.13): TAO_RS07900 (WP_096527394.1, 511 aa)
- LeuC, 3-isopropylmalate dehydratase large subunit (COG0065; EC 4.2.1.33): TAO_RS00985 (WP_096526213.1, 471 aa)
- LeuD, 3-isopropylmalate dehydratase small subunit (COG0066; EC 4.2.1.33): TAO_RS07150 (WP_096527266.1, 214 aa)
- IlvE, Branched-chain amino acid aminotransferase (COG0115; EC 2.6.1.42): TAO_RS00465 (WP_096526125.1, 307 aa), TAO_RS02860 (WP_231910552.1, 274 aa), TAO_RS05375 (WP_231910596.1, 280 aa)
- AspB, Alanine aminotransferase (COG0436; EC 2.6.1.2): TAO_RS01525 (WP_096526299.1, 393 aa), TAO_RS04795 (WP_096526859.1, 386 aa), TAO_RS06895 (WP_096527220.1, 395 aa), TAO_RS07665 (WP_096527350.1, 392 aa)
Not found in this genome: TyrB (COG1448)
